Pathway: Fatty acid biosynthesis - Rubrivivax gelatinosus
KEGG pathway rge00061
Organism: Rubrivivax gelatinosus (Prokaryotes > Bacteria > Betaproteobacteria > Rubrivivax)
Genes are placed on KEGG's reference pathway by orthology. The organism may not use every step.
Class: Metabolism > Lipid metabolism

Fatty acid biosynthesis, elongation (module M00083, complete in this genome):
(1) Acetyl-[acyl-carrier protein] + Malonyl-[acyl-carrier protein] => Acetoacetyl-[acp]. Acetyl-[acyl-carrier protein] + Malonyl-[acyl-carrier protein] <=> Acetoacetyl-[acp] + CO2 + Acyl-carrier protein (R04355, EC 2.3.1.179). Catalysed by 3-oxoacyl-[acyl-carrier-protein] synthase II: RGE_17260, fabF (RGE_41090).
(2) Acetoacetyl-[acp] <=> (3R)-3-Hydroxybutanoyl-[acyl-carrier protein]. (3R)-3-Hydroxybutanoyl-[acyl-carrier protein] + NADP+ <=> Acetoacetyl-[acp] + NADPH + H+ (R04533, EC 1.1.1.100). Catalysed by 3-oxoacyl-[acyl-carrier protein] reductase: RGE_09700, RGE_21750, RGE_29640, RGE_29800, fabG (RGE_41110), RGE_41310, RGE_42180.
(3) (3R)-3-Hydroxybutanoyl-[acyl-carrier protein] <=> But-2-enoyl-[acyl-carrier protein]. (3R)-3-Hydroxybutanoyl-[acyl-carrier protein] <=> But-2-enoyl-[acyl-carrier protein] + H2O (R04428, EC 4.2.1.59). Catalysed by 3-hydroxyacyl-[acyl-carrier-protein] dehydratase: fabZ (RGE_27280).
(4) But-2-enoyl-[acyl-carrier protein] <=> Butyryl-[acp]. Butyryl-[acp] + NAD+ <=> But-2-enoyl-[acyl-carrier protein] + NADH + H+ (R04429, EC 1.3.1.9). Catalysed by enoyl-[acyl-carrier protein] reductase I: fabI (RGE_28280). Alternatively: Butyryl-[acp] + NADP+ <=> But-2-enoyl-[acyl-carrier protein] + NADPH + H+ (R04430, EC 1.3.1.10). Catalysed by enoyl-[acyl-carrier protein] reductase I: fabI.
(5) Butyryl-[acp] + Malonyl-[acyl-carrier protein] => 3-Oxohexanoyl-[acp]. Butyryl-[acp] + Malonyl-[acyl-carrier protein] <=> 3-Oxohexanoyl-[acp] + CO2 + Acyl-carrier protein (R04952, EC 2.3.1.179). Catalysed by 3-oxoacyl-[acyl-carrier-protein] synthase II: RGE_17260, fabF.
(6) 3-Oxohexanoyl-[acp] <=> (3R)-3-Hydroxyhexanoyl-[acyl-carrier protein]. (3R)-3-Hydroxyhexanoyl-[acyl-carrier protein] + NADP+ <=> 3-Oxohexanoyl-[acp] + NADPH + H+ (R04953, EC 1.1.1.100). Catalysed by 3-oxoacyl-[acyl-carrier protein] reductase: RGE_09700, RGE_21750, RGE_29640, RGE_29800, fabG, RGE_41310, RGE_42180.
(7) (3R)-3-Hydroxyhexanoyl-[acyl-carrier protein] <=> trans-Hex-2-enoyl-[acp]. (3R)-3-Hydroxyhexanoyl-[acyl-carrier protein] <=> trans-Hex-2-enoyl-[acp] + H2O (R04954, EC 4.2.1.59). Catalysed by 3-hydroxyacyl-[acyl-carrier-protein] dehydratase: fabZ.
(8) trans-Hex-2-enoyl-[acp] <=> Hexanoyl-[acp]. Hexanoyl-[acp] + NAD+ <=> trans-Hex-2-enoyl-[acp] + NADH + H+ (R04955, EC 1.3.1.9). Catalysed by enoyl-[acyl-carrier protein] reductase I: fabI. Alternatively: Hexanoyl-[acp] + NADP+ <=> trans-Hex-2-enoyl-[acp] + NADPH + H+ (R04956, EC 1.3.1.10). Catalysed by enoyl-[acyl-carrier protein] reductase I: fabI.
(9) Hexanoyl-[acp] + Malonyl-[acyl-carrier protein] => 3-Oxooctanoyl-[acp]. Hexanoyl-[acp] + Malonyl-[acyl-carrier protein] <=> 3-Oxooctanoyl-[acp] + CO2 + Acyl-carrier protein (R04957, EC 2.3.1.179). Catalysed by 3-oxoacyl-[acyl-carrier-protein] synthase II: RGE_17260, fabF.
(10) 3-Oxooctanoyl-[acp] <=> (3R)-3-Hydroxyoctanoyl-[acyl-carrier protein]. (3R)-3-Hydroxyoctanoyl-[acyl-carrier protein] + NADP+ <=> 3-Oxooctanoyl-[acp] + NADPH + H+ (R04536, EC 1.1.1.100). Catalysed by 3-oxoacyl-[acyl-carrier protein] reductase: RGE_09700, RGE_21750, RGE_29640, RGE_29800, fabG, RGE_41310, RGE_42180.
(11) (3R)-3-Hydroxyoctanoyl-[acyl-carrier protein] <=> trans-Oct-2-enoyl-[acp]. (3R)-3-Hydroxyoctanoyl-[acyl-carrier protein] <=> trans-Oct-2-enoyl-[acp] + H2O (R04537, EC 4.2.1.59). Catalysed by 3-hydroxyacyl-[acyl-carrier-protein] dehydratase: fabZ.
(12) trans-Oct-2-enoyl-[acp] <=> Octanoyl-[acp]. Octanoyl-[acp] + NAD+ <=> trans-Oct-2-enoyl-[acp] + NADH + H+ (R04958, EC 1.3.1.9). Catalysed by enoyl-[acyl-carrier protein] reductase I: fabI. Alternatively: Octanoyl-[acp] + NADP+ <=> trans-Oct-2-enoyl-[acp] + NADPH + H+ (R04959, EC 1.3.1.10). Catalysed by enoyl-[acyl-carrier protein] reductase I: fabI.
(13) Octanoyl-[acp] + Malonyl-[acyl-carrier protein] => 3-Oxodecanoyl-[acp]. Octanoyl-[acp] + Malonyl-[acyl-carrier protein] <=> 3-Oxodecanoyl-[acp] + CO2 + Acyl-carrier protein (R04960, EC 2.3.1.179). Catalysed by 3-oxoacyl-[acyl-carrier-protein] synthase II: RGE_17260, fabF.
(14) 3-Oxodecanoyl-[acp] <=> (3R)-3-Hydroxydecanoyl-[acyl-carrier protein]. (3R)-3-Hydroxydecanoyl-[acyl-carrier protein] + NADP+ <=> 3-Oxodecanoyl-[acp] + NADPH (R04534, EC 1.1.1.100). Catalysed by 3-oxoacyl-[acyl-carrier protein] reductase: RGE_09700, RGE_21750, RGE_29640, RGE_29800, fabG, RGE_41310, RGE_42180.
(15) (3R)-3-Hydroxydecanoyl-[acyl-carrier protein] <=> trans-Dec-2-enoyl-[acp]. (3R)-3-Hydroxydecanoyl-[acyl-carrier protein] <=> trans-Dec-2-enoyl-[acp] + H2O (R04535, EC 4.2.1.59). Catalysed by 3-hydroxyacyl-[acyl-carrier-protein] dehydratase: fabZ.
(16) trans-Dec-2-enoyl-[acp] <=> Decanoyl-[acp]. Decanoyl-[acp] + NAD+ <=> trans-Dec-2-enoyl-[acp] + NADH + H+ (R04961, EC 1.3.1.9). Catalysed by enoyl-[acyl-carrier protein] reductase I: fabI. Alternatively: Decanoyl-[acp] + NADP+ <=> trans-Dec-2-enoyl-[acp] + NADPH + H+ (R04962, EC 1.3.1.10). Catalysed by enoyl-[acyl-carrier protein] reductase I: fabI.
(17) Decanoyl-[acp] + Malonyl-[acyl-carrier protein] => 3-Oxododecanoyl-[acp]. Decanoyl-[acp] + Malonyl-[acyl-carrier protein] <=> 3-Oxododecanoyl-[acp] + CO2 + Acyl-carrier protein (R04963, EC 2.3.1.179). Catalysed by 3-oxoacyl-[acyl-carrier-protein] synthase II: RGE_17260, fabF.
(18) 3-Oxododecanoyl-[acp] <=> (3R)-3-Hydroxydodecanoyl-[acyl-carrier protein]. (3R)-3-Hydroxydodecanoyl-[acyl-carrier protein] + NADP+ <=> 3-Oxododecanoyl-[acp] + NADPH + H+ (R04964, EC 1.1.1.100). Catalysed by 3-oxoacyl-[acyl-carrier protein] reductase: RGE_09700, RGE_21750, RGE_29640, RGE_29800, fabG, RGE_41310, RGE_42180.
(19) (3R)-3-Hydroxydodecanoyl-[acyl-carrier protein] <=> trans-Dodec-2-enoyl-[acp]. (3R)-3-Hydroxydodecanoyl-[acyl-carrier protein] <=> trans-Dodec-2-enoyl-[acp] + H2O (R04965, EC 4.2.1.59). Catalysed by 3-hydroxyacyl-[acyl-carrier-protein] dehydratase: fabZ.
(20) trans-Dodec-2-enoyl-[acp] <=> Dodecanoyl-[acyl-carrier protein]. Dodecanoyl-[acyl-carrier protein] + NAD+ <=> trans-Dodec-2-enoyl-[acp] + NADH + H+ (R04724, EC 1.3.1.9). Catalysed by enoyl-[acyl-carrier protein] reductase I: fabI. Alternatively: Dodecanoyl-[acyl-carrier protein] + NADP+ <=> trans-Dodec-2-enoyl-[acp] + NADPH + H+ (R04725, EC 1.3.1.10). Catalysed by enoyl-[acyl-carrier protein] reductase I: fabI.
(21) Dodecanoyl-[acyl-carrier protein] + Malonyl-[acyl-carrier protein] => 3-Oxotetradecanoyl-[acp]. Dodecanoyl-[acyl-carrier protein] + Malonyl-[acyl-carrier protein] <=> 3-Oxotetradecanoyl-[acp] + CO2 + Acyl-carrier protein (R04726, EC 2.3.1.179). Catalysed by 3-oxoacyl-[acyl-carrier-protein] synthase II: RGE_17260, fabF.
(22) 3-Oxotetradecanoyl-[acp] <=> (3R)-3-Hydroxytetradecanoyl-[acyl-carrier protein]. (3R)-3-Hydroxytetradecanoyl-[acyl-carrier protein] + NADP+ <=> 3-Oxotetradecanoyl-[acp] + NADPH + H+ (R04566, EC 1.1.1.100). Catalysed by 3-oxoacyl-[acyl-carrier protein] reductase: RGE_09700, RGE_21750, RGE_29640, RGE_29800, fabG, RGE_41310, RGE_42180.
(23) (3R)-3-Hydroxytetradecanoyl-[acyl-carrier protein] <=> trans-Tetradec-2-enoyl-[acp]. (3R)-3-Hydroxytetradecanoyl-[acyl-carrier protein] <=> trans-Tetradec-2-enoyl-[acp] + H2O (R04568, EC 4.2.1.59). Catalysed by 3-hydroxyacyl-[acyl-carrier-protein] dehydratase: fabZ.
(24) trans-Tetradec-2-enoyl-[acp] <=> Tetradecanoyl-[acp]. Tetradecanoyl-[acp] + NAD+ <=> trans-Tetradec-2-enoyl-[acp] + NADH + H+ (R04966, EC 1.3.1.9). Catalysed by enoyl-[acyl-carrier protein] reductase I: fabI. Alternatively: Tetradecanoyl-[acp] + NADP+ <=> trans-Tetradec-2-enoyl-[acp] + NADPH + H+ (R04967, EC 1.3.1.10). Catalysed by enoyl-[acyl-carrier protein] reductase I: fabI.
(25) Tetradecanoyl-[acp] + Malonyl-[acyl-carrier protein] => 3-Oxohexadecanoyl-[acp]. Tetradecanoyl-[acp] + Malonyl-[acyl-carrier protein] <=> 3-Oxohexadecanoyl-[acp] + CO2 + Acyl-carrier protein (R04968, EC 2.3.1.179). Catalysed by 3-oxoacyl-[acyl-carrier-protein] synthase II: RGE_17260, fabF.
(26) 3-Oxohexadecanoyl-[acp] <=> (3R)-3-Hydroxypalmitoyl-[acyl-carrier protein]. (3R)-3-Hydroxypalmitoyl-[acyl-carrier protein] + NADP+ <=> 3-Oxohexadecanoyl-[acp] + NADPH + H+ (R04543, EC 1.1.1.100). Catalysed by 3-oxoacyl-[acyl-carrier protein] reductase: RGE_09700, RGE_21750, RGE_29640, RGE_29800, fabG, RGE_41310, RGE_42180.
(27) (3R)-3-Hydroxypalmitoyl-[acyl-carrier protein] <=> trans-Hexadec-2-enoyl-[acp]. (3R)-3-Hydroxypalmitoyl-[acyl-carrier protein] <=> trans-Hexadec-2-enoyl-[acp] + H2O (R04544, EC 4.2.1.59). Catalysed by 3-hydroxyacyl-[acyl-carrier-protein] dehydratase: fabZ.
(28) trans-Hexadec-2-enoyl-[acp] <=> Hexadecanoyl-[acp]. Hexadecanoyl-[acp] + NAD+ <=> trans-Hexadec-2-enoyl-[acp] + NADH + H+ (R04969, EC 1.3.1.9). Catalysed by enoyl-[acyl-carrier protein] reductase I: fabI. Alternatively: Hexadecanoyl-[acp] + NADP+ <=> trans-Hexadec-2-enoyl-[acp] + NADPH + H+ (R04970, EC 1.3.1.10). Catalysed by enoyl-[acyl-carrier protein] reductase I: fabI.

Fatty acid biosynthesis, initiation (module M00082, complete in this genome):
(1) Acetyl-CoA <=> Malonyl-CoA. ATP + Acetyl-CoA + HCO3- <=> ADP + Orthophosphate + Malonyl-CoA (R00742, EC 6.4.1.2). Catalysed by acetyl-CoA carboxylase, biotin carboxylase subunit: accC (RGE_42260); acetyl-CoA carboxylase carboxyl transferase subunit alpha: accA (RGE_31620); acetyl-CoA carboxylase carboxyl transferase subunit beta: accD (RGE_12560); acetyl-CoA carboxylase biotin carboxyl carrier protein: accB (RGE_42250).
(2) Malonyl-CoA => Malonyl-[acyl-carrier protein]. Malonyl-CoA + Acyl-carrier protein <=> CoA + Malonyl-[acyl-carrier protein] (R01626, EC 2.3.1.39). Catalysed by [acyl-carrier-protein] S-malonyltransferase: fabD (RGE_41120).
(3) From the substrate of step 1: Acetyl-CoA => Acetyl-[acyl-carrier protein]. Reaction R01624. No gene is listed for this step.
(4) Acetyl-[acyl-carrier protein] + Malonyl-[acyl-carrier protein] => Acetoacetyl-[acp]. Reaction R04355 (RGE_17260, fabF), as in step 1 of module M00083.
  Alternative to steps 3-4: Acetyl-CoA + Malonyl-[acyl-carrier protein] => Acetoacetyl-[acp]. Acetyl-CoA + Malonyl-[acyl-carrier protein] <=> Acetoacetyl-[acp] + CoA + CO2 (R10707, EC 2.3.1.180). Catalysed by 3-oxoacyl-[acyl-carrier-protein] synthase III: fabH (RGE_41130).

Further reactions:
  Hexadecanoic acid => Palmitoyl-CoA. ATP + Hexadecanoic acid + CoA <=> AMP + Palmitoyl-CoA + Diphosphate (R01280, EC 6.2.1.3). Catalysed by long-chain-fatty-acid---CoA ligase: RGE_03600, RGE_06000, RGE_07750, RGE_30240, RGE_30260, fadD (RGE_46110), RGE_46900.
  Acyl-[acyl-carrier protein] + Malonyl-[acyl-carrier protein] => 3-Oxoacyl-[acyl-carrier protein]. Acyl-[acyl-carrier protein] + Malonyl-[acyl-carrier protein] <=> 3-Oxoacyl-[acyl-carrier protein] + CO2 + Acyl-carrier protein (R02768, EC 2.3.1.179). Catalysed by 3-oxoacyl-[acyl-carrier-protein] synthase II: RGE_17260, fabF.
  3-Oxoacyl-[acyl-carrier protein] <=> (3R)-3-Hydroxyacyl-[acyl-carrier protein]. (3R)-3-Hydroxyacyl-[acyl-carrier protein] + NADP+ <=> 3-Oxoacyl-[acyl-carrier protein] + NADPH + H+ (R02767, EC 1.1.1.100). Catalysed by 3-oxoacyl-[acyl-carrier protein] reductase: RGE_09700, RGE_21750, RGE_29640, RGE_29800, fabG, RGE_41310, RGE_42180.
  (3R)-3-Hydroxyacyl-[acyl-carrier protein] <=> trans-2,3-Dehydroacyl-[acyl-carrier protein]. (3R)-3-Hydroxyacyl-[acyl-carrier protein] <=> trans-2,3-Dehydroacyl-[acyl-carrier protein] + H2O (R10208, EC 4.2.1.59). Catalysed by 3-hydroxyacyl-[acyl-carrier-protein] dehydratase: fabZ.
  trans-2,3-Dehydroacyl-[acyl-carrier protein] <=> Acyl-[acyl-carrier protein]. Acyl-[acyl-carrier protein] + NAD+ <=> trans-2,3-Dehydroacyl-[acyl-carrier protein] + NADH + H+ (R01403, EC 1.3.1.9). Catalysed by enoyl-[acyl-carrier protein] reductase I: fabI.
  trans-2,3-Dehydroacyl-[acyl-carrier protein] <=> Acyl-[acyl-carrier protein]. Acyl-[acyl-carrier protein] + NADP+ <=> trans-2,3-Dehydroacyl-[acyl-carrier protein] + NADPH + H+ (R01404, EC 1.3.1.10). Catalysed by enoyl-[acyl-carrier protein] reductase I: fabI.
  Hexadecanoyl-[acp] + Malonyl-[acyl-carrier protein] => 3-Oxostearoyl-[acp]. Hexadecanoyl-[acp] + Malonyl-[acyl-carrier protein] <=> 3-Oxostearoyl-[acp] + Acyl-carrier protein + CO2 (R07762, EC 2.3.1.179). Catalysed by 3-oxoacyl-[acyl-carrier-protein] synthase II: RGE_17260, fabF.
  3-Oxostearoyl-[acp] <=> (3R)-3-Hydroxyoctadecanoyl-[acyl-carrier protein]. 3-Oxostearoyl-[acp] + NADPH + H+ <=> (3R)-3-Hydroxyoctadecanoyl-[acyl-carrier protein] + NADP+ (R07763, EC 1.1.1.100). Catalysed by 3-oxoacyl-[acyl-carrier protein] reductase: RGE_09700, RGE_21750, RGE_29640, RGE_29800, fabG, RGE_41310, RGE_42180.
  (3R)-3-Hydroxyoctadecanoyl-[acyl-carrier protein] <=> (2E)-Octadecenoyl-[acp]. (3R)-3-Hydroxyoctadecanoyl-[acyl-carrier protein] <=> (2E)-Octadecenoyl-[acp] + H2O (R07764, EC 2.3.1.-, 4.2.1.-). Catalysed by 3-hydroxyacyl-[acyl-carrier-protein] dehydratase: fabZ.
  (2E)-Octadecenoyl-[acp] <=> Octadecanoyl-[acyl-carrier protein]. (2E)-Octadecenoyl-[acp] + NADH + H+ <=> Octadecanoyl-[acyl-carrier protein] + NAD+ (R07765, EC 1.3.1.9). Catalysed by enoyl-[acyl-carrier protein] reductase I: fabI.
  Long-chain fatty acid => Long-chain acyl-CoA. ATP + Long-chain fatty acid + CoA <=> AMP + Diphosphate + Long-chain acyl-CoA (R00390, EC 6.2.1.3). Catalysed by long-chain-fatty-acid---CoA ligase: RGE_03600, RGE_06000, RGE_07750, RGE_30240, RGE_30260, fadD, RGE_46900.

Other genes on the map:
  RGE_17270: acyl carrier protein [K02078]
  acpP (RGE_41100): acyl carrier protein AcpP [K02078]

Modules complete in this genome:
  beta-Oxidation, acyl-CoA synthesis (M00086)
  Fatty acid biosynthesis, initiation (M00082)
  Fatty acid biosynthesis, elongation (M00083)
